Arginine and proline metabolism - Acinetobacter zhairuonensis
KEGG pathway azu00330
Organism: Acinetobacter zhairuonensis (Prokaryotes > Bacteria > other Gammaproteobacteria > Acinetobacter)
Derived from the reference map by orthology, which does not show that the pathway is active here.
Only part of this genome's gene assignments is listed here.
Class: Metabolism > Amino acid metabolism

Proline degradation, proline => glutamate (module M00970, complete in this genome)
1) L-Proline => (S)-1-Pyrroline-5-carboxylate. L-Proline + Quinone <=> (S)-1-Pyrroline-5-carboxylate + Hydroquinone (R01253, EC 1.5.5.2). Catalysed by RHH-type transcriptional regulator, proline utilization regulon repressor / proline dehydrogenase / delta 1-pyrroline-5-carboxylate dehydrogenase: putA (ACJQW4_13085).
2) (S)-1-Pyrroline-5-carboxylate <=> L-Glutamate 5-semialdehyde. L-Glutamate 5-semialdehyde <=> (S)-1-Pyrroline-5-carboxylate + H2O (R03314). Non-enzymatic.
3) L-Glutamate 5-semialdehyde => L-Glutamate. L-Glutamate 5-semialdehyde + NADP+ + H2O <=> L-Glutamate + NADPH + H+ (R13148, EC 1.2.1.88). Catalysed by RHH-type transcriptional regulator, proline utilization regulon repressor / proline dehydrogenase / delta 1-pyrroline-5-carboxylate dehydrogenase: putA.

Arginine succinyltransferase pathway, arginine => glutamate (module M00879, partly present)
1) L-Arginine => N2-Succinyl-L-arginine. Succinyl-CoA + L-Arginine <=> CoA + N2-Succinyl-L-arginine (R00832, EC 2.3.1.109). Catalysed by arginine N-succinyltransferase: astA (ACJQW4_04670), astA (ACJQW4_14005).
2) N2-Succinyl-L-arginine => N2-Succinyl-L-ornithine. N2-Succinyl-L-arginine + 2 H2O <=> N2-Succinyl-L-ornithine + CO2 + 2 Ammonia (R04189, EC 3.5.3.23). Catalysed by succinylarginine dihydrolase: astB (ACJQW4_04660).
3) N2-Succinyl-L-ornithine => N-Succinyl-L-glutamate 5-semialdehyde. Reaction R04217.
4) N-Succinyl-L-glutamate 5-semialdehyde => N-Succinyl-L-glutamate. N-Succinyl-L-glutamate 5-semialdehyde + NAD+ + H2O <=> N-Succinyl-L-glutamate + NADH + H+ (R05049, EC 1.2.1.71). Catalysed by succinylglutamic semialdehyde dehydrogenase: astD (ACJQW4_14010).
5) N-Succinyl-L-glutamate => L-Glutamate. Reaction R00411.

Proline biosynthesis, glutamate => proline (module M00015, partly present)
1) L-Glutamate => L-Glutamyl 5-phosphate. ATP + L-Glutamate <=> ADP + L-Glutamyl 5-phosphate (R00239, EC 2.7.2.11). Catalysed by glutamate 5-kinase: proB (ACJQW4_10520).
2) L-Glutamyl 5-phosphate => L-Glutamate 5-semialdehyde. Reaction R03313.
3) L-Glutamate 5-semialdehyde <=> (S)-1-Pyrroline-5-carboxylate. L-Glutamate 5-semialdehyde <=> (S)-1-Pyrroline-5-carboxylate + H2O (R03314). Non-enzymatic.
4) (S)-1-Pyrroline-5-carboxylate <=> L-Proline. L-Proline + NADP+ <=> (S)-1-Pyrroline-5-carboxylate + NADPH + H+ (R01251, EC 1.5.1.2). Catalysed by pyrroline-5-carboxylate reductase: proC (ACJQW4_08225).

Further reactions
  (S)-1-Pyrroline-5-carboxylate <=> L-Proline. L-Proline + NAD+ <=> (S)-1-Pyrroline-5-carboxylate + NADH + H+ (R01248, EC 1.5.1.2). Catalysed by pyrroline-5-carboxylate reductase: proC.
  L-Glutamate 5-semialdehyde => L-Glutamate. L-Glutamate 5-semialdehyde + NAD+ + H2O <=> L-Glutamate + NADH + H+ (R00245, EC 1.2.1.88). Catalysed by RHH-type transcriptional regulator, proline utilization regulon repressor / proline dehydrogenase / delta 1-pyrroline-5-carboxylate dehydrogenase: putA.
  (S)-1-Pyrroline-5-carboxylate => L-Glutamate. (S)-1-Pyrroline-5-carboxylate + NAD+ + 2 H2O <=> L-Glutamate + NADH + H+ (R00707, EC 1.2.1.88). Catalysed by RHH-type transcriptional regulator, proline utilization regulon repressor / proline dehydrogenase / delta 1-pyrroline-5-carboxylate dehydrogenase: putA.
  L-1-Pyrroline-3-hydroxy-5-carboxylate => Hydroxyproline. Hydroxyproline + NAD+ <=> L-1-Pyrroline-3-hydroxy-5-carboxylate + NADH + H+ (R03291, EC 1.5.1.2). Catalysed by pyrroline-5-carboxylate reductase: proC.
  L-1-Pyrroline-3-hydroxy-5-carboxylate => Hydroxyproline. Hydroxyproline + NADP+ <=> L-1-Pyrroline-3-hydroxy-5-carboxylate + NADPH + H+ (R03293, EC 1.5.1.2). Catalysed by pyrroline-5-carboxylate reductase: proC.
  L-4-Hydroxyglutamate semialdehyde => L-erythro-4-Hydroxyglutamate. L-erythro-4-Hydroxyglutamate + NADH + H+ <=> L-4-Hydroxyglutamate semialdehyde + NAD+ + H2O (R05051, EC 1.2.1.88). Catalysed by RHH-type transcriptional regulator, proline utilization regulon repressor / proline dehydrogenase / delta 1-pyrroline-5-carboxylate dehydrogenase: putA.
  L-1-Pyrroline-3-hydroxy-5-carboxylate => L-erythro-4-Hydroxyglutamate. L-1-Pyrroline-3-hydroxy-5-carboxylate + NAD+ + 2 H2O <=> L-erythro-4-Hydroxyglutamate + NADH + H+ (R04444, EC 1.2.1.88). Catalysed by RHH-type transcriptional regulator, proline utilization regulon repressor / proline dehydrogenase / delta 1-pyrroline-5-carboxylate dehydrogenase: putA.
  L-1-Pyrroline-3-hydroxy-5-carboxylate => L-erythro-4-Hydroxyglutamate. L-1-Pyrroline-3-hydroxy-5-carboxylate + NADP+ + 2 H2O <=> L-erythro-4-Hydroxyglutamate + NADPH + H+ (R04445, EC 1.2.1.88). Catalysed by RHH-type transcriptional regulator, proline utilization regulon repressor / proline dehydrogenase / delta 1-pyrroline-5-carboxylate dehydrogenase: putA.

Modules complete in this genome
  Proline degradation, proline => glutamate (M00970)
